MapMan bin: Redox homeostasis > glutathione-based redox regulation
Species: Schrenkiella parvula
Database: MapMan bin assignment (PLAZA 5.0)
Identifier: 10.3
Parent bin: Redox homeostasis
Child terms with annotated genes: Redox homeostasis > glutathione-based redox regulation > glutathione biosynthesis (2); Redox homeostasis > glutathione-based redox regulation > glutathione degradation (5); Redox homeostasis > glutathione-based redox regulation > glutathione S-transferase activities (35)

Redox homeostasis > glutathione-based redox regulation > glutathione biosynthesis (2):
- Sp2g20600
- Sp7g21160

Redox homeostasis > glutathione-based redox regulation > glutathione degradation (5):
- Sp7g04200
- Sp1g33650
- Sp7g29140
- Sp2g21530
- Sp6g08980

Redox homeostasis > glutathione-based redox regulation > glutathione S-transferase activities (35):
Sp1g01920, Sp1g01930, Sp1g01940, Sp1g08970, Sp1g15320, Sp1g15325, Sp1g15330, Sp1g21640, Sp1g40210, Sp2g04860, Sp2g13660, Sp3g02230, Sp4g12180, Sp4g12190, Sp4g12200, Sp4g12210, Sp4g13320, Sp4g13340, Sp4g29660, Sp5g00760, Sp5g07383, Sp5g17440, Sp5g25030, Sp5g25040, Sp5g25050,
Sp5g32460, Sp5g33440, Sp5g33450, Sp5g33470, Sp6g27010, Sp6g39790, Sp6g39800, Sp7g00710, SpUn0010_0190, SpUN0996_0010
